AMP biosynthesis via salvage pathway in Mesorhizobium australicum WSM2073

Class: Purine metabolism. Proteins placed by automatic annotation (unreviewed entries).

Sub-pathway: AMP from ADP
Step 1 of 1: adenylate kinase (EC 2.7.4.3). Genes: adk (Mesau_04225, L0KR51)
  AMP + ATP = 2 ADP [RHEA:12973]

Sub-pathway: AMP from adenine
Step 1 of 1: adenine phosphoribosyltransferase (EC 2.4.2.7). Genes: apt (Mesau_02188, L0KH10)
  AMP + diphosphate = 5-phospho-alpha-D-ribose 1-diphosphate + adenine [RHEA:16609]
